IMP biosynthesis via salvage pathway in Anopheles minimus

Class: Purine metabolism. Proteins placed by automatic annotation (unreviewed entries).

Other members. Genes: AMIN005321 (A0A182W4Q8)
